# SMIM10L2A
Organism: Homo sapiens
Evidence: text mining, prediction, high-throughput screens or automatic expansion of pathway diagrams; not curated as such by hand
Identifier: P0DMW4
Protein name: Small integral membrane protein 10-like protein 2A

Text-mined or predicted regulation:
Transcription factors without a cited paper, each regulates transcription of SMIM10L2A: CTCF, ESR1, FOXA1, STAT1, TFAP2C [PAZAR, DoRothEA confidence D]; ESR2 [ReMap, DoRothEA confidence D]